MapMan bin: Secondary metabolism > phenolics
Species: Carpinus fangiana
Database: MapMan bin assignment (PLAZA 5.0)
Identifier: 9.2
Parent bin: Secondary metabolism
Child terms with annotated genes: Secondary metabolism > phenolics > p-coumaroyl-CoA biosynthesis (14); Secondary metabolism > phenolics > flavonoid biosynthesis (40); Secondary metabolism > phenolics > coumarin biosynthesis (1)

Secondary metabolism > phenolics > p-coumaroyl-CoA biosynthesis (14):
Cfa011838, Cfa009597, Cfa003039, Cfa001659, Cfa003037, Cfa003036, Cfa013516, Cfa001660, Cfa008540, Cfa002051, Cfa016034, Cfa004162, Cfa017574, Cfa020118

Secondary metabolism > phenolics > flavonoid biosynthesis (40):
- Cfa026948
- Cfa002547
- Cfa015924
- Cfa009182
- Cfa021032
- Cfa004835
- Cfa009887
- Cfa007150
- Cfa018631
- Cfa019316
- Cfa004832
- Cfa015982
- Cfa023074
- Cfa000402
- Cfa022865
- Cfa014899
- Cfa007149
- Cfa017927
- Cfa015614
- Cfa014901
- Cfa004834
- Cfa008838
- Cfa026673
- Cfa002230
- Cfa012068
- Cfa026997
- Cfa006216
- Cfa014895
- Cfa000376
- Cfa006973
- Cfa013524
- Cfa011432
- Cfa009181
- Cfa013855
- Cfa000403
- Cfa022573
- Cfa001554
- Cfa016403
- Cfa010766
- Cfa016153

Secondary metabolism > phenolics > coumarin biosynthesis (1):
Cfa000574
